tetrahydrofolate biosynthesis I

Organism: Trifolium pratense
Source: RedcloverCyc enzyme list, placed on PMN pathways by enzyme name (computationally predicted pathway/genome database)

Identifier: PWY-6614
Synonyms: folic acid biosynthesis I; folate biosynthesis I; THF biosynthesis I
Pathway class: Folate Biosynthesis
Linked pathways: 5,6,7,8-tetrahydrofolate -> folate polyglutamylation; (7,8-dihydropterin-6-yl)methyl diphosphate -> 6-hydroxymethyl-dihydropterin diphosphate biosynthesis I; 4-aminobenzoate -> 4-aminobenzoate biosynthesis; a tetrahydrofolate -> folate polyglutamylation
Evidence in the reference record: experimental

Summary (from the reference record of this pathway):
General Background Tetrahydrofolate (vitamin B9) and its derivatives, commonly termed folates, are essential cofactors that facilitate the transfer of one-carbon units from donor molecules into important biosynthetic pathways leading to methionine, purine, and pyrimidine biosynthesis. Folates also mediate the interconversion of serine and glycine, play a role in histidine catabolism [PMID 11001804], and in plants are also involved in photorespiration, amino acid metabolism and chloroplastic protein biosynthesis [PMID 11960743] [PMID 12644692]. Folates are abundant in green leaves, and folic acid was initially isolated from a large amount (four tons) of spinach leaves. The name folate is derived from the Latin folium (leaf) [PMID 3067148]. Folates are modified by the addition of glutamate moieties conjugated one to another via a series of γ-glutamyl links to form an oligo-γ-glutamyl tail. The polyglutamylated forms are usually preferred by the enzymes that use folates since the turnover rate of those compounds is markedly increased [PMID 9190084]. In addition, in eukaryotic cells the glutamylated forms of folate facilitate the retention of the vitamin within the cell and its subcellular compartments [PMID 1916088]. The product of this pathway, tetrahydropteroyl mono-L-glutamate (tetrahydropteroylmonoglutamate, H4PteGlu1, THF), is merely the parent structure of this large family of coenzymes. Members of the family differ in the oxidation state of the pteridine ring, the character of the one-carbon substituent at the N5 and N10 positions (see folate transformations I), and the number of conjugated glutamate residues (see folate polyglutamylation). About This Pathway This pathway for the de novo biosynthesis of folates is found in bacteria, fungi, and plants. Folates are tripartite molecules and are made up of a pterin, 4-aminobenzoate and L-glutamate moieties. The first two are synthesized from GTP and chorismate, respectively (see pathway 6-hydroxymethyl-dihydropterin diphosphate biosynthesis I for the biosynthesis of the former). The consecutive action of the FolK, FolP, FolC, and FolA enzymes finally produces the final product, tetrahydropteroyl mono-L-glutamate [PMID 12039964]. In plants the pterin moiety is formed from GTP in the cytosol, which couples to pABA (synthesized in plastids) in mitochondria followed by subsequent glutamylation and reduction steps which may take place in cytosol, mitochondria and plastids [PMID 11960743, 11752472]. The recent discovery that folylpolyglutamate synthases are present in cytosol, mitochondria and plastids with each of them encoded by a different gene in Arabidopsis thaliana [PMID 11752472] points to the fact that at least parts of the pathway can be carried out independently in those compartments. In addition to the de novo pathway, many organisms also possess salvage pathways that are used to re-synthesize tetrahydrofolate from breakdown products of folates in the cell, such as 5 or 10-formyl-tetrahydrofolate. About Folates In Animals While plants and many microorganisms can synthesize folate coenzymes by the de novo synthesis pathway, vertebrates are absolutely dependent on nutritional sources, making folate a vitamin. Food folates exist mainly as N5-methyl-tetrahydropteroyl mono-L-glutamate (5-methyl-H4PteGlun) and 10-formyl-tetrahydrofolate mono-L-glutamate (formyl-H4PteGlun) [PMID 405403]. Polyglutamyl folates are hydrolyzed to folylmonoglutamates by γ-glutamyl hydrolase, and metabolized within the enterocyte into 5-methyl-H4PteGlu1. This monoglutamyl folate coenzyme is the plasma form of the vitamin [PMID 13906633, 2736319], and is transported to peripheral tissues where it is demethylated by the vitamin B12-dependent folylpolyglutamate γ-glutamyl hydrolase to monoglutamyl tetrahydrofolate (H4PteGlu1). Insufficient supply of the vitamin in vertebrates leads to anemia in adults, and has been shown to cause neural tube malformation in human embryos [PMID 11744531]. In addition, folate defficiency has been linked to a number of other birth defects, several types of cancer, dementia, affective disorders, Down's syndrom, and serious conditions affecting pregnancy outcome (for a review, see [PMID 11001804]).

Reactions in order:
1. (7,8-dihydropterin-6-yl)methyl diphosphate + 4-aminobenzoate => 7,8-dihydropteroate + diphosphate (EC 2.5.1.15; H2PTEROATESYNTH-RXN)
   enzyme: dihydropteroate synthase, encoded by TP57577_TGAC_V2_GENE23155, TP57577_TGAC_V2_GENE23738
2. L-glutamate + 7,8-dihydropteroate + ATP => H+ + 7,8-dihydrofolate monoglutamate + phosphate + ADP (EC 6.3.2.12; DIHYDROFOLATESYNTH-RXN)
   enzyme: dihydrofolate synthetase, encoded by TP57577_TGAC_V2_GENE33293
3. a 7,8-dihydrofolate + NADPH + H+ => a tetrahydrofolate + NADP+ (EC 1.5.1.3; DIHYDROFOLATEREDUCT-RXN)
   enzyme: dihydrofolate reductase, encoded by TP57577_TGAC_V2_GENE29987, TP57577_TGAC_V2_GENE32203, TP57577_TGAC_V2_GENE5824, TP57577_TGAC_V2_GENE30521, TP57577_TGAC_V2_GENE23663, TP57577_TGAC_V2_GENE23678, TP57577_TGAC_V2_GENE23691

Genes (10): TP57577_TGAC_V2_GENE23155, TP57577_TGAC_V2_GENE23738, TP57577_TGAC_V2_GENE33293, TP57577_TGAC_V2_GENE29987, TP57577_TGAC_V2_GENE32203, TP57577_TGAC_V2_GENE5824, TP57577_TGAC_V2_GENE30521, TP57577_TGAC_V2_GENE23663, TP57577_TGAC_V2_GENE23678, TP57577_TGAC_V2_GENE23691
